Organism: Marinobacter maroccanus. Proteins placed by automatic annotation (unreviewed entries).

Sub-pathway: L-seryl-tRNA(Sec) from L-serine and tRNA(Sec)
Step 1 of 1: serine--tRNA ligase (EC 6.1.1.11). Genes: serS (KEHDKFFH_17225, A0A2S5Z6A5)
  tRNA(Ser) + L-serine + ATP = L-seryl-tRNA(Ser) + AMP + diphosphate + H(+) [RHEA:12292]
  tRNA(Sec) + L-serine + ATP = L-seryl-tRNA(Sec) + AMP + diphosphate + H(+) [RHEA:42580]

Pathway: selenocysteinyl-tRNA(Sec) biosynthesis (aminoacyl-trna biosynthesis) in Marinobacter maroccanus.
